Organism: Thermodesulforhabdus norvegica. Proteins placed by automatic annotation (unreviewed entries).

Other members. Genes: SAMN05660836_02154 (A0A1I4V7T2)

Pathway: methylamine degradation (one-carbon metabolism) in Thermodesulforhabdus norvegica.
